EMBL GEMs Vibrio xiamenensis CGMCC 1 10228: Pyrimidine catabolism
Organism: Vibrio xiamenensis CGMCC 1 10228
3 reactions and 3 genes.
The model file names no subsystems; reactions are grouped by the subsystem or pathway that their identifiers have in BiGG, VMH, KEGG or MetaCyc, so a group may be only a fragment of its pathway.

1. Dihydropyrimidinase (5,6-dihydrouracil) (DHPM1), EC 3.5.2.2
   5,6-dihydrouracil + H2O → H+ + N-Carbamoyl-beta-alanine  (cytosol)
   Genes: WP_093269297.1

2. B-ureidopropionase (UPPN), EC 3.5.1.6
   2 H+ + H2O + N-Carbamoyl-beta-alanine → Beta-Alanine + CO2 + Ammonium  (cytosol)
   Genes: WP_093269182.1

3. Dihydrouracil dehydrogenase (NADP) (DURAD), EC 1.3.1.2
   5,6-dihydrouracil + NADP+ ⇌ H+ + NADPH + Uracil  (cytosol)
   Genes: WP_093271889.1